MapMan bin: Coenzyme metabolism > iron-sulfur cluster assembly machinery > mitochondrial ISC system > assembly phase > glutaredoxin maturation factor (GRXS15)
Species: Manihot esculenta
Database: MapMan bin assignment (MapMan store resource 540)
Identifier: 7.11.2.1.7
Parent bin: Coenzyme metabolism > iron-sulfur cluster assembly machinery > mitochondrial ISC system > assembly phase

Genes assigned to this bin (2):
- LOC110626394 (monothiol glutaredoxin-S15, mitochondrial)
- LOC110612955 (monothiol glutaredoxin-S15, mitochondrial)
